Organism: Oceanobacillus oncorhynchi. Proteins placed by automatic annotation (unreviewed entries).

Sub-pathway: L-leucine from 3-methyl-2-oxobutanoate
Step 1 of 4: 2-isopropylmalate synthase (EC 2.3.3.13). Genes: leuA (BN997_02975, A0A0A1MCJ3)
  3-methyl-2-oxobutanoate + acetyl-CoA + H2O = (2S)-2-isopropylmalate + CoA + H(+) [RHEA:21524]
Step 2 of 4: 3-isopropylmalate dehydratase (EC 4.2.1.33). Genes: leuD (BN997_00924, A0A0A1MN60), leuC (BN997_00923, A0A0A1MPV7)
  (2R,3S)-3-isopropylmalate = (2S)-2-isopropylmalate [RHEA:32287]
Step 3 of 4: 3-isopropylmalate dehydrogenase (EC 1.1.1.85). Genes: leuB (BN997_00922, A0A0A1M723)
  (2R,3S)-3-isopropylmalate + NAD(+) = 4-methyl-2-oxopentanoate + CO2 + NADH [RHEA:32271]
Step 4 of 4: branched-chain-amino-acid transaminase (EC 2.6.1.42). Genes: ilvK (BN997_00912, A0A0A1MPU6)
  L-leucine + 2-oxoglutarate = 4-methyl-2-oxopentanoate + L-glutamate [RHEA:18321]
  L-valine + 2-oxoglutarate = 3-methyl-2-oxobutanoate + L-glutamate [RHEA:24813]
  L-isoleucine + 2-oxoglutarate = (S)-3-methyl-2-oxopentanoate + L-glutamate [RHEA:24801]

Pathway: L-leucine biosynthesis (amino-acid biosynthesis) in Oceanobacillus oncorhynchi.
